CTP biosynthesis via de novo pathway in Halomonas korlensis

Class: Pyrimidine metabolism. Proteins placed by automatic annotation (unreviewed entries).

Sub-pathway: UDP from UMP (UMPK route)
Step 1 of 1: UMP kinase (EC 2.7.4.22). Genes: pyrH (SAMN04487955_104219, A0A1I7HFK3)
  UMP + ATP = UDP + ADP [RHEA:24400]

Sub-pathway: CTP from UDP
Step 2 of 2: CTP synthase (glutamine hydrolyzing) (EC 6.3.4.2). Genes: pyrG (SAMN04487955_104162, A0A1I7HD56)
  UTP + L-glutamine + ATP + H2O = CTP + L-glutamate + ADP + phosphate + 2 H(+) [RHEA:26426]
  UTP + NH4(+) + ATP = CTP + ADP + phosphate + 2 H(+) [RHEA:16597]
  L-glutamine + H2O = L-glutamate + NH4(+) [RHEA:15889]
